Fatty Acid Degradation in Chlorella ohadii
Subsystem of Chlorella Ohadii GEM (fayazsoleymani/c_ohadii_GEM), a genome-scale metabolic model of Chlorella ohadii. It holds 41 reactions and 5 genes.
The model file names no subsystems; reactions are grouped by the subsystem or pathway that their identifiers have in BiGG, VMH, KEGG or MetaCyc, so a group may be only a fragment of its pathway.

reaction | equation | compartment | EC | gene rule | PMID
lauroyl-CoA dehydrogenase | lauroyl-CoA + H+ + ETF-Oxidized -> (2E)-dodec-2-enoyl-CoA + ETF-Reduced | peroxisome | 1.3.8.7 | KAI7835657.1 and KAI7838260.1 and KAI7838456.1 and KAI7839891.1 and KAI7841362.1 | -
Butanoyl-CoA:oxygen 2-oxidoreductase | 3.30699e-05 prot_KAI7838260.1 + pmet_R01175 -> | 0 | - | - | -
Butanoyl-CoA:oxygen 2-oxidoreductase | 5.12667e-05 prot_KAI7838456.1 + pmet_R01175 -> | 0 | - | - | -
Butanoyl-CoA:oxygen 2-oxidoreductase | 1.82332e-05 prot_KAI7839891.1 + pmet_R01175 -> | 0 | - | - | -
Butanoyl-CoA:oxygen 2-oxidoreductase | 0.000121864 prot_KAI7841362.1 + pmet_R01175 -> | 0 | - | - | -
Butanoyl-CoA:oxygen 2-oxidoreductase | 0.000165922 prot_KAI7835657.1 + pmet_R01175 -> | 0 | - | - | -
Butanoyl-CoA:oxygen 2-oxidoreductase | 6.36588e-05 prot_KAI7838260.1 [0] + pmet_R01175 [boundary] -> | several | - | - | -
Butanoyl-CoA:oxygen 2-oxidoreductase | 0.000104741 prot_KAI7838456.1 [0] + pmet_R01175 [boundary] -> | several | - | - | -
Butanoyl-CoA:oxygen 2-oxidoreductase | 3.40692e-05 prot_KAI7839891.1 [0] + pmet_R01175 [boundary] -> | several | - | - | -
Butanoyl-CoA:oxygen 2-oxidoreductase | 0.000146438 prot_KAI7841362.1 [0] + pmet_R01175 [boundary] -> | several | - | - | -
Butanoyl-CoA:oxygen 2-oxidoreductase | 0.00019837 prot_KAI7835657.1 [0] + pmet_R01175 [boundary] -> | several | - | - | -
Palmitoyl-CoA:oxygen 2-oxidoreductase | 3.30699e-05 prot_KAI7838260.1 + pmet_R01279 -> | 0 | - | - | -
Palmitoyl-CoA:oxygen 2-oxidoreductase | 5.12667e-05 prot_KAI7838456.1 + pmet_R01279 -> | 0 | - | - | -
Palmitoyl-CoA:oxygen 2-oxidoreductase | 1.71794e-05 prot_KAI7839891.1 + pmet_R01279 -> | 0 | - | - | -
Palmitoyl-CoA:oxygen 2-oxidoreductase | 0.000118289 prot_KAI7841362.1 + pmet_R01279 -> | 0 | - | - | -
Palmitoyl-CoA:oxygen 2-oxidoreductase | 0.000147296 prot_KAI7835657.1 + pmet_R01279 -> | 0 | - | - | -
Palmitoyl-CoA:oxygen 2-oxidoreductase | 5.4855e-05 prot_KAI7838260.1 [0] + pmet_R01279 [boundary] -> | several | - | - | -
Palmitoyl-CoA:oxygen 2-oxidoreductase | 8.50392e-05 prot_KAI7838456.1 [0] + pmet_R01279 [boundary] -> | several | - | - | -
Palmitoyl-CoA:oxygen 2-oxidoreductase | 2.84965e-05 prot_KAI7839891.1 [0] + pmet_R01279 [boundary] -> | several | - | - | -
Palmitoyl-CoA:oxygen 2-oxidoreductase | 0.000129999 prot_KAI7841362.1 [0] + pmet_R01279 [boundary] -> | several | - | - | -
Palmitoyl-CoA:oxygen 2-oxidoreductase | 0.000181422 prot_KAI7835657.1 [0] + pmet_R01279 [boundary] -> | several | - | - | -
Tetradecanoyl-CoA:(acceptor) 2,3-oxidoreductase | 3.21e-05 prot_KAI7838260.1 + pmet_R03990 -> | 0 | - | - | -
Tetradecanoyl-CoA:(acceptor) 2,3-oxidoreductase | 5.12667e-05 prot_KAI7838456.1 + pmet_R03990 -> | 0 | - | - | -
Tetradecanoyl-CoA:(acceptor) 2,3-oxidoreductase | 1.66755e-05 prot_KAI7839891.1 + pmet_R03990 -> | 0 | - | - | -
Tetradecanoyl-CoA:(acceptor) 2,3-oxidoreductase | 0.000118289 prot_KAI7841362.1 + pmet_R03990 -> | 0 | - | - | -
Tetradecanoyl-CoA:(acceptor) 2,3-oxidoreductase | 0.000147296 prot_KAI7835657.1 + pmet_R03990 -> | 0 | - | - | -
Tetradecanoyl-CoA:(acceptor) 2,3-oxidoreductase | 5.82201e-05 prot_KAI7838260.1 [0] + pmet_R03990 [boundary] -> | several | - | - | -
Tetradecanoyl-CoA:(acceptor) 2,3-oxidoreductase | 9.0256e-05 prot_KAI7838456.1 [0] + pmet_R03990 [boundary] -> | several | - | - | -
Tetradecanoyl-CoA:(acceptor) 2,3-oxidoreductase | 3.02446e-05 prot_KAI7839891.1 [0] + pmet_R03990 [boundary] -> | several | - | - | -
Tetradecanoyl-CoA:(acceptor) 2,3-oxidoreductase | 0.000133927 prot_KAI7841362.1 [0] + pmet_R03990 [boundary] -> | several | - | - | -
Tetradecanoyl-CoA:(acceptor) 2,3-oxidoreductase | 0.000181422 prot_KAI7835657.1 [0] + pmet_R03990 [boundary] -> | several | - | - | -
Decanoyl-CoA:(acceptor) 2,3-oxidoreductase | 3.21e-05 prot_KAI7838260.1 + pmet_R04754 -> | 0 | - | - | -
Decanoyl-CoA:(acceptor) 2,3-oxidoreductase | 4.97631e-05 prot_KAI7838456.1 + pmet_R04754 -> | 0 | - | - | -
Decanoyl-CoA:(acceptor) 2,3-oxidoreductase | 1.71794e-05 prot_KAI7839891.1 + pmet_R04754 -> | 0 | - | - | -
Decanoyl-CoA:(acceptor) 2,3-oxidoreductase | 0.00011482 prot_KAI7841362.1 + pmet_R04754 -> | 0 | - | - | -
Decanoyl-CoA:(acceptor) 2,3-oxidoreductase | 0.000147296 prot_KAI7835657.1 + pmet_R04754 -> | 0 | - | - | -
Decanoyl-CoA:(acceptor) 2,3-oxidoreductase | 5.82201e-05 prot_KAI7838260.1 [0] + pmet_R04754 [boundary] -> | several | - | - | -
Decanoyl-CoA:(acceptor) 2,3-oxidoreductase | 9.0256e-05 prot_KAI7838456.1 [0] + pmet_R04754 [boundary] -> | several | - | - | -
Decanoyl-CoA:(acceptor) 2,3-oxidoreductase | 3.02446e-05 prot_KAI7839891.1 [0] + pmet_R04754 [boundary] -> | several | - | - | -
Decanoyl-CoA:(acceptor) 2,3-oxidoreductase | 0.000133927 prot_KAI7841362.1 [0] + pmet_R04754 [boundary] -> | several | - | - | -
Decanoyl-CoA:(acceptor) 2,3-oxidoreductase | 0.000186904 prot_KAI7835657.1 [0] + pmet_R04754 [boundary] -> | several | - | - | -

Genes: KAI7835657.1, KAI7838260.1, KAI7838456.1, KAI7839891.1, KAI7841362.1